Receptor: EPHA4
Organism: Pan troglodytes

Ligands in cell-cell communication lists:
1. EFNA1: listed by ConnectomeDB2025; inferred from the human pair; PMID 10366629, 12775584, 22568954
2. EFNA2: listed by ConnectomeDB2025; inferred from the human pair; PMID 22568954
3. EFNA3: listed by ConnectomeDB2025; inferred from the human pair; PMID 12496762, 22568954
4. EFNA4: listed by ConnectomeDB2025; inferred from the human pair; PMID 10366629, 22568954
5. EFNA5: listed by ConnectomeDB2025; inferred from the human pair; PMID 22568954, 23385583, 23959867
6. EFNB1: listed by ConnectomeDB2025; inferred from the human pair; PMID 22568954
7. EFNB2: listed by ConnectomeDB2025; inferred from the human pair; PMID 12761826, 22568954
8. EFNB3: listed by ConnectomeDB2025; inferred from the human pair; PMID 12383247, 12649481, 22568954